A KEGG organism pathway
Organism: Shewanella mangrovisoli (Prokaryotes > Bacteria > other Gammaproteobacteria > Shewanella)
The steps and any description are KEGG's general ones. This genome's genes are matched to them by orthology.

## Genes
  K0H60_00100: 16S ribosomal RNA [K01977]
  K0H60_00430: 16S ribosomal RNA [K01977]
  K0H60_01165: 16S ribosomal RNA [K01977]
  K0H60_01490: 16S ribosomal RNA [K01977]
  K0H60_08220: 16S ribosomal RNA [K01977]
  K0H60_15865: 16S ribosomal RNA [K01977]
  K0H60_18710: 16S ribosomal RNA [K01977]
  K0H60_18745: 16S ribosomal RNA [K01977]
  K0H60_19525: 16S ribosomal RNA [K01977]
  K0H60_00095: 23S ribosomal RNA [K01980]
  K0H60_00435: 23S ribosomal RNA [K01980]
  K0H60_01180: 23S ribosomal RNA [K01980]
  K0H60_01495: 23S ribosomal RNA [K01980]
  K0H60_08235: 23S ribosomal RNA [K01980]
  K0H60_15860: 23S ribosomal RNA [K01980]
  K0H60_18705: 23S ribosomal RNA [K01980]
  K0H60_18730: 23S ribosomal RNA [K01980]
  K0H60_19520: 23S ribosomal RNA [K01980]
  rrf (K0H60_00090): 5S ribosomal RNA [K01985]
  rrf (K0H60_00440): 5S ribosomal RNA [K01985]
  rrf (K0H60_01185): 5S ribosomal RNA [K01985]
  rrf (K0H60_01500): 5S ribosomal RNA [K01985]
  rrf (K0H60_08240): 5S ribosomal RNA [K01985]
  rrf (K0H60_15855): 5S ribosomal RNA [K01985]
  rrf (K0H60_18700): 5S ribosomal RNA [K01985]
  rrf (K0H60_18715): 5S ribosomal RNA [K01985]
  rrf (K0H60_18725): 5S ribosomal RNA [K01985]
  rrf (K0H60_19515): 5S ribosomal RNA [K01985]
  rpsA (K0H60_10040): 30S ribosomal protein S1 [K02945]
  rpsB (K0H60_14175): 30S ribosomal protein S2 [K02967]
  rpsC (K0H60_01325): 30S ribosomal protein S3 [K02982]
  rpsD (K0H60_01415): 30S ribosomal protein S4 [K02986]
  rpsE (K0H60_01380): 30S ribosomal protein S5 [K02988]
  rpsF (K0H60_03825): 30S ribosomal protein S6 [K02990]
  rpsG (K0H60_01275): 30S ribosomal protein S7 [K02992]
  rpsH (K0H60_01365): 30S ribosomal protein S8 [K02994]
  rpsI (K0H60_03785): 30S ribosomal protein S9 [K02996]
  rpsJ (K0H60_01290): 30S ribosomal protein S10 [K02946]
  rpsK (K0H60_01410): 30S ribosomal protein S11 [K02948]
  rpsL (K0H60_01270): 30S ribosomal protein S12 [K02950]
  rpsM (K0H60_01405): 30S ribosomal protein S13 [K02952]
  rpsN (K0H60_01360): 30S ribosomal protein S14 [K02954]
  rpsO (K0H60_05490): 30S ribosomal protein S15 [K02956]
  rpsP (K0H60_15115): 30S ribosomal protein S16 [K02959]
  rpsQ (K0H60_01340): 30S ribosomal protein S17 [K02961]
  rpsR (K0H60_03835): 30S ribosomal protein S18 [K02963]
  rpsS (K0H60_01315): 30S ribosomal protein S19 [K02965]
  rpsT (K0H60_15715): 30S ribosomal protein S20 [K02968]
  rpsU (K0H60_15435): 30S ribosomal protein S21 [K02970]
  rplA (K0H60_01245): 50S ribosomal protein L1 [K02863]
  rplB (K0H60_01310): 50S ribosomal protein L2 [K02886]
  rplC (K0H60_01295): 50S ribosomal protein L3 [K02906]
  rplD (K0H60_01300): 50S ribosomal protein L4 [K02926]
  rplE (K0H60_01355): 50S ribosomal protein L5 [K02931]
  rplF (K0H60_01370): 50S ribosomal protein L6 [K02933]
  rplI (K0H60_03840): 50S ribosomal protein L9 [K02939]
  rplJ (K0H60_01250): 50S ribosomal protein L10 [K02864]
  rplK (K0H60_01240): 50S ribosomal protein L11 [K02867]
  rplL (K0H60_01255): 50S ribosomal protein L7/L12 [K02935]
  rplM (K0H60_03780): 50S ribosomal protein L13 [K02871]
  rplN (K0H60_01345): 50S ribosomal protein L14 [K02874]
  rplO (K0H60_01390): 50S ribosomal protein L15 [K02876]
  rplP (K0H60_01330): 50S ribosomal protein L16 [K02878]
  rplQ (K0H60_01425): 50S ribosomal protein L17 [K02879]
  rplR (K0H60_01375): 50S ribosomal protein L18 [K02881]
  rplS (K0H60_15100): 50S ribosomal protein L19 [K02884]
  rplT (K0H60_10330): 50S ribosomal protein L20 [K02887]
  rplU (K0H60_16150): 50S ribosomal protein L21 [K02888]
  rplV (K0H60_01320): 50S ribosomal protein L22 [K02890]
  rplW (K0H60_01305): 50S ribosomal protein L23 [K02892]
  rplX (K0H60_01350): 50S ribosomal protein L24 [K02895]
  rplY (K0H60_09580): 50S ribosomal protein L25 [K02897]
  rpmA (K0H60_16145): 50S ribosomal protein L27 [K02899]
  rpmB (K0H60_18920): 50S ribosomal protein L28 [K02902]
  rpmC (K0H60_01335): 50S ribosomal protein L29 [K02904]
  rpmD (K0H60_01385): 50S ribosomal protein L30 [K02907]
  rpmE (K0H60_18365): 50S ribosomal protein L31 [K02909]
  rpmF (K0H60_12945): 50S ribosomal protein L32 [K02911]
  rpmG (K0H60_18915): 50S ribosomal protein L33 [K02913]
  rpmH (K0H60_00240): 50S ribosomal protein L34 [K02914]
  rpmI (K0H60_10325): 50S ribosomal protein L35 [K02916]
  rpmJ (K0H60_01400): 50S ribosomal protein L36 [K02919]

The pathway described above: Ribosome - Shewanella mangrovisoli
KEGG pathway smay03010
Class: Genetic Information Processing > Translation
